Organism: Zea mays
Source: MapMan bin assignment (MapMan store resource 537)

Genes assigned to this bin (1):
- Zm00001d035957

MapMan bin: Phytohormone action > ethylene > perception and signal transduction > regulatory EIN2-stabilizing factor (MHZ3)
Identifier: 11.5.2.7
Parent bin: Phytohormone action > ethylene > perception and signal transduction
